Organism: Variibacter gotjawalensis. Proteins placed by automatic annotation (unreviewed entries).

Sub-pathway: heme A from heme O
Step 1 of 1: heme a synthase (EC 1.17.99.9). Genes: ctaA (GJW-30_1_03069, A0A0S3PX49)
  Fe(II)-heme o + 2 A + H2O = Fe(II)-heme a + 2 AH2 [RHEA:63388]

Pathway: heme A biosynthesis (porphyrin-containing compound metabolism) in Variibacter gotjawalensis.
